Organism: Heliorestis convoluta. Proteins placed by automatic annotation (unreviewed entries).

Sub-pathway: succinate from succinyl-CoA (ligase route)
Step 1 of 1: succinate--CoA ligase (ADP-forming) (EC 6.2.1.5); succinate--CoA ligase (GDP-forming) (EC 6.2.1.4). Genes: sucC (FTV88_3233, A0A5Q2N5Z1), sucD (FTV88_3234, A0A5Q2NAL4)
  succinate + ATP + CoA = succinyl-CoA + ADP + phosphate [RHEA:17661]
  GTP + succinate + CoA = succinyl-CoA + GDP + phosphate [RHEA:22120]

Not placed at a step:
Other members. Genes: FTV88_0972 (A0A5Q2MWY5)

Pathway: tricarboxylic acid cycle (carbohydrate metabolism) in Heliorestis convoluta.
